Pathway: Aminoacyl-tRNA biosynthesis - Pseudomonas multiresinivorans
KEGG pathway pmui00970
Organism: Pseudomonas multiresinivorans (Prokaryotes > Bacteria > other Gammaproteobacteria > Pseudomonas)
The steps and any description are KEGG's general ones. This genome's genes are matched to them by orthology.
Class: Genetic Information Processing > Translation

Reactions:
  L-Asparaginyl-tRNA(Asn) => L-Aspartyl-tRNA(Asn). L-Asparaginyl-tRNA(Asn) + L-Glutamate + Orthophosphate + ADP <=> L-Aspartyl-tRNA(Asn) + L-Glutamine + ATP + H2O (R04212, EC 6.3.5.6). Catalysed by aspartyl-tRNA(Asn)/glutamyl-tRNA(Gln) amidotransferase subunit A: gatA (G4G71_27205); aspartyl-tRNA(Asn)/glutamyl-tRNA(Gln) amidotransferase subunit B: gatB (G4G71_27210); aspartyl-tRNA(Asn)/glutamyl-tRNA(Gln) amidotransferase subunit C: gatC (G4G71_27200).
  Glutaminyl-tRNA => L-Glutamyl-tRNA(Gln). Glutaminyl-tRNA + L-Glutamate + Orthophosphate + ADP <=> L-Glutamyl-tRNA(Gln) + L-Glutamine + ATP + H2O (R03905, EC 6.3.5.7). Catalysed by aspartyl-tRNA(Asn)/glutamyl-tRNA(Gln) amidotransferase subunit A: gatA; aspartyl-tRNA(Asn)/glutamyl-tRNA(Gln) amidotransferase subunit B: gatB; aspartyl-tRNA(Asn)/glutamyl-tRNA(Gln) amidotransferase subunit C: gatC.
  L-Glutamate => L-Glutamyl-tRNA(Glu). tRNA(Glu) + L-Glutamate + ATP <=> L-Glutamyl-tRNA(Glu) + Diphosphate + AMP (R05578, EC 6.1.1.17). Catalysed by glutamyl-tRNA synthetase: G4G71_20850.

Other genes on the map:
  G4G71_03750: tRNA-Ala [K14218]
  G4G71_07615: tRNA-Ala [K14218]
  G4G71_07640: tRNA-Ala [K14218]
  G4G71_20835: tRNA-Ala [K14218]
  G4G71_20845: tRNA-Ala [K14218]
  G4G71_23210: tRNA-Ala [K14218]
  G4G71_29465: tRNA-Ala [K14218]
  G4G71_01265: tRNA-Arg [K14219]
  G4G71_21455: tRNA-Arg [K14219]
  G4G71_21485: tRNA-Arg [K14219]
  G4G71_21490: tRNA-Arg [K14219]
  G4G71_22445: tRNA-Arg [K14219]
  G4G71_20880: tRNA-Asn [K14220]
  G4G71_27685: tRNA-Asn [K14220]
  G4G71_10625: tRNA-Asp [K14221]
  G4G71_20665: tRNA-Asp [K14221]
  G4G71_20670: tRNA-Asp [K14221]
  G4G71_14510: tRNA-Cys [K14222]
  G4G71_07870: tRNA-Gln [K14223]
  G4G71_07875: tRNA-Gln [K14223]
  G4G71_19305: tRNA-Glu [K14224]
  G4G71_20830: tRNA-Glu [K14224]
  G4G71_20840: tRNA-Glu [K14224]
  G4G71_14505: tRNA-Gly [K14225]
  G4G71_19290: tRNA-Gly [K14225]
  G4G71_19295: tRNA-Gly [K14225]
  G4G71_19300: tRNA-Gly [K14225]
  G4G71_26320: tRNA-Gly [K14225]
  G4G71_29430: tRNA-Gly [K14225]
  G4G71_22440: tRNA-His [K14226]
  G4G71_03745: tRNA-Ile [K14227]
  G4G71_07610: tRNA-Ile [K14227]
  G4G71_07635: tRNA-Ile [K14227]
  G4G71_23215: tRNA-Ile [K14227]
  G4G71_29470: tRNA-Ile [K14227]
  G4G71_05990: tRNA-Leu [K14228]
  G4G71_05995: tRNA-Leu [K14228]
  G4G71_07345: tRNA-Leu [K14228]
  G4G71_09320: tRNA-Leu [K14228]
  G4G71_14515: tRNA-Leu [K14228]
  G4G71_22435: tRNA-Leu [K14228]
  G4G71_10330: tRNA-Lys [K14229]
  G4G71_27675: tRNA-Lys [K14229]
  G4G71_00020: tRNA-Ile [K14230]
  G4G71_07350: tRNA-Met [K14230]
  G4G71_07845: tRNA-Met [K14230]
  G4G71_21925: tRNA-Met [K14230]
  G4G71_21930: tRNA-Met [K14230]
  G4G71_21935: tRNA-Met [K14230]
  G4G71_04985: tRNA-Phe [K14231]
  G4G71_20390: tRNA-Pro [K14232]
  G4G71_23230: tRNA-Pro [K14232]
  G4G71_27680: tRNA-Pro [K14232]
  G4G71_10385: tRNA-Ser [K14233]
  G4G71_14480: tRNA-Ser [K14233]
  G4G71_19465: tRNA-Ser [K14233]
  G4G71_21495: tRNA-Ser [K14233]
  G4G71_04930: tRNA-Thr [K14234]
  G4G71_11090: tRNA-Thr [K14234]
  G4G71_27555: tRNA-Thr [K14234]
  G4G71_29425: tRNA-Thr [K14234]
  G4G71_29415: tRNA-Trp [K14235]
  G4G71_29435: tRNA-Tyr [K14236]
  G4G71_10620: tRNA-Val [K14237]
  G4G71_20675: tRNA-Val [K14237]
  G4G71_23295: tRNA-Val [K14237]
  G4G71_06675: tRNA-Sec [K14238]
